Gluconeogenesis in Gelria Kuro-4

Genome GCF_019668485.1 (Clostridia); 2 of 6 orthologous groups present.

- PpsA, Phosphoenolpyruvate synthase/pyruvate phosphate dikinase (COG0574; EC 2.7.9.1;EC 2.7.9.2): K5554_RS07270 (WP_255565317.1, 573 aa), K5554_RS12115 (WP_221038716.1, 881 aa)
  pyruvate + phosphate + ATP = phosphoenolpyruvate + AMP + diphosphate + H(+); pyruvate + ATP + H2O = phosphoenolpyruvate + AMP + phosphate + 2 H(+)
- PckA, Phosphoenolpyruvate carboxykinase, ATP-dependent (COG1866; EC 4.1.1.49): K5554_RS11000 (WP_221038506.1, 525 aa)
  oxaloacetate + ATP = phosphoenolpyruvate + ADP + CO2
Not found in this genome: PckG (COG1274), Fbp (COG0158), FbpC (COG3855), SuhB (COG0483)
